Molybdopterin biosynthesis in Gongylonema pulchrum

Class: Cofactor biosynthesis. Proteins placed by automatic annotation (unreviewed entries).

Member: molybdopterin molybdotransferase (EC 2.10.1.1); molybdopterin adenylyltransferase (EC 2.7.7.75). Genes: GPUH_LOCUS908 (A0A183CWR7)
  adenylyl-molybdopterin + molybdate = Mo-molybdopterin + AMP + H(+) [RHEA:35047]
  molybdopterin + ATP + H(+) = adenylyl-molybdopterin + diphosphate [RHEA:31331]
Member: GTP 3',8-cyclase (EC 4.1.99.22). Genes: GPUH_LOCUS22994 (A0A183EPV4)
  GTP + AH2 + S-adenosyl-L-methionine = (8S)-3',8-cyclo-7,8-dihydroguanosine 5'-triphosphate + 5'-deoxyadenosine + L-methionine + A + H(+) [RHEA:49576]
Other members. Genes: GPUH_LOCUS18570 (A0A183EC80)
